FMN biosynthesis in Calocera viscosa TUFC12733

Class: Cofactor biosynthesis. Proteins placed by automatic annotation (unreviewed entries).

Other members. Genes: CALVIDRAFT_316840 (A0A167I1L3)
